Organism: Propioniciclava flava. Proteins placed by automatic annotation (unreviewed entries).

Other members. Genes: C1706_03375 (A0A4Q2EJR2)

Pathway: dTDP-L-rhamnose biosynthesis (carbohydrate biosynthesis) in Propioniciclava flava.
